Organism: Amborella trichopoda
Source: MapMan bin assignment (PLAZA 5.0)

Genes assigned to this bin (1):
- ATR0697G035

MapMan bin: Photosynthesis > photophosphorylation > chlororespiration > NADH dehydrogenase-like (NDH) complex > subcomplex B > component PnsB2/NDF2
Identifier: 1.1.8.1.3.2
Parent bin: Photosynthesis > photophosphorylation > chlororespiration > NADH dehydrogenase-like (NDH) complex > subcomplex B
